A KEGG organism pathway
Organism: Rhodomicrobium lacus (Prokaryotes > Bacteria > Alphaproteobacteria > Rhodomicrobium)
The steps and any description are KEGG's general ones. This genome's genes are matched to them by orthology.
Only part of this genome's gene assignments is listed here.

Reaction sequence 1 (genes listed for only part of it)
1. Acetyl-CoA <=> Acetoacetyl-CoA. 2 Acetyl-CoA <=> CoA + Acetoacetyl-CoA (R00238, EC 2.3.1.9). Catalysed by acetyl-CoA C-acetyltransferase: QMO75_03825, QMO75_05645, QMO75_05830, QMO75_08700.
2. Acetoacetyl-CoA + Acetyl-CoA => (S)-3-Hydroxy-3-methylglutaryl-CoA. Reaction R01978.
3. (S)-3-Hydroxy-3-methylglutaryl-CoA => Acetoacetate + Acetyl-CoA. (S)-3-Hydroxy-3-methylglutaryl-CoA <=> Acetyl-CoA + Acetoacetate (R01360, EC 4.1.3.4). Catalysed by hydroxymethylglutaryl-CoA lyase: QMO75_05070.
4. Acetoacetate <=> (R)-3-Hydroxybutanoate. (R)-3-Hydroxybutanoate + NAD+ <=> Acetoacetate + NADH + H+ (R01361, EC 1.1.1.30). Catalysed by 3-hydroxybutyrate dehydrogenase: QMO75_01645.
5. From the product of step 3: Acetoacetate => Acetone. Reaction R01366.

Further reactions
Succinate semialdehyde => Succinate. Succinate semialdehyde + NAD+ + H2O <=> Succinate + NADH + H+ (R00713, EC 1.2.1.16). Catalysed by succinate-semialdehyde dehydrogenase / glutarate-semialdehyde dehydrogenase: QMO75_10400, QMO75_16425.
Succinate semialdehyde => Succinate. Succinate semialdehyde + NADP+ + H2O <=> Succinate + NADPH + H+ (R00714, EC 1.2.1.16, 1.2.1.79). Catalysed by succinate-semialdehyde dehydrogenase / glutarate-semialdehyde dehydrogenase: QMO75_10400, QMO75_16425.
Acetoacetate => Acetoacetyl-CoA. ATP + Acetoacetate + CoA <=> AMP + Diphosphate + Acetoacetyl-CoA (R01357, EC 6.2.1.16). Catalysed by acetoacetyl-CoA synthetase: QMO75_06705.
Succinate <=> Fumarate. Quinone + Succinate <=> Hydroquinone + Fumarate (R02164, EC 1.3.5.1). Catalysed by succinate dehydrogenase flavoprotein subunit: sdhA (QMO75_06815); succinate dehydrogenase iron-sulfur subunit: QMO75_07495; succinate dehydrogenase cytochrome b subunit: sdhC (QMO75_06805); succinate dehydrogenase membrane anchor subunit: sdhD (QMO75_06810); succinate dehydrogenase flavoprotein subunit: frdA (QMO75_10955); succinate dehydrogenase iron-sulfur subunit: QMO75_10950; succinate dehydrogenase subunit C: QMO75_10945; succinate dehydrogenase subunit D: frdD (QMO75_10940).
Pyruvate => (S)-2-Acetolactate. (S)-2-Acetolactate + CO2 <=> 2 Pyruvate (R00226, EC 2.2.1.6). Catalysed by acetolactate synthase I/II/III large subunit: QMO75_06995, QMO75_09580; acetolactate synthase I/III small subunit: ilvN (QMO75_09575).
Crotonoyl-CoA <=> (S)-3-Hydroxybutanoyl-CoA. (S)-3-Hydroxybutanoyl-CoA <=> Crotonoyl-CoA + H2O (R03026, EC 4.2.1.17). Catalysed by enoyl-CoA hydratase: QMO75_13770; 3-hydroxyacyl-CoA dehydrogenase / enoyl-CoA hydratase / 3-hydroxybutyryl-CoA epimerase: QMO75_03820, QMO75_05640.
(S)-3-Hydroxybutanoyl-CoA <=> Acetoacetyl-CoA. (S)-3-Hydroxybutanoyl-CoA + NAD+ <=> Acetoacetyl-CoA + NADH + H+ (R01975, EC 1.1.1.35). Catalysed by 3-hydroxyacyl-CoA dehydrogenase / enoyl-CoA hydratase / 3-hydroxybutyryl-CoA epimerase: QMO75_03820, QMO75_05640; 3-hydroxyacyl-CoA dehydrogenase: QMO75_16245.
(S)-3-Hydroxybutanoyl-CoA <=> Acetoacetyl-CoA. (S)-3-Hydroxybutanoyl-CoA + NADP+ <=> Acetoacetyl-CoA + NADPH + H+ (R01976, EC 1.1.1.157). Catalysed by 3-hydroxybutyryl-CoA dehydrogenase: QMO75_15945.
(S)-3-Hydroxybutanoyl-CoA <=> (R)-3-Hydroxybutanoyl-CoA (R03276, EC 5.1.2.3). Catalysed by 3-hydroxyacyl-CoA dehydrogenase / enoyl-CoA hydratase / 3-hydroxybutyryl-CoA epimerase: QMO75_03820, QMO75_05640.
(R)-3-Hydroxybutanoyl-CoA <=> Acetoacetyl-CoA. (R)-3-Hydroxybutanoyl-CoA + NADP+ <=> Acetoacetyl-CoA + NADPH + H+ (R01977, EC 1.1.1.36). Catalysed by acetoacetyl-CoA reductase: phbB (QMO75_08705).
(R)-3-Hydroxybutanoyl-CoA <=> Crotonoyl-CoA. (R)-3-Hydroxybutanoyl-CoA <=> Crotonoyl-CoA + H2O (R03027, EC 4.2.1.55). Catalysed by 3-hydroxybutyryl-CoA dehydratase: QMO75_07475.
(R)-3-Hydroxybutanoyl-CoA <=> Poly-beta-hydroxybutyrate. n (R)-3-Hydroxybutanoyl-CoA <=> Poly-beta-hydroxybutyrate + n CoA (R04254, EC 2.3.1.304). Catalysed by poly[(R)-3-hydroxyalkanoate] polymerase subunit PhaC: phaC (QMO75_06565), QMO75_12935.
Poly-beta-hydroxybutyrate <=> (R)-3-((R)-3-Hydroxybutanoyloxy)butanoate. Poly-beta-hydroxybutyrate + H2O <=> Poly[(R)-3-hydroxybutanoate]x + (R)-3-((R)-3-Hydroxybutanoyloxy)butanoate (R05118, EC 3.1.1.75). Catalysed by poly(3-hydroxybutyrate) depolymerase: phaZ (QMO75_01370), phaZ (QMO75_04265).
Succinyl-CoA <=> Succinate. Succinyl-CoA + Acetate <=> Acetyl-CoA + Succinate (R10343, EC 2.8.3.18). Catalysed by succinyl-CoA:acetate CoA-transferase: QMO75_04325.

This pathway is Butanoate metabolism - Rhodomicrobium lacus.
KEGG pathway rlac00650
Class: Metabolism > Carbohydrate metabolism
